Pathway: Base excision repair - Methanothermobacter wolfeii
KEGG pathway mwo03410
Organism: Methanothermobacter wolfeii (Prokaryotes > Archaea > Methanobacteriota > Methanothermobacter)
Genes are placed on KEGG's reference pathway by orthology. The organism may not use every step.
Class: Genetic Information Processing > Replication and repair

## Genes
* MWSIV6_1726: putative N-glycosylase/DNA lyase [K03660; EC 3.2.2.-, 4.2.99.18]
* nth_3 (MWSIV6_1138): Endonuclease III {ECO:0000255|HAMAP-Rule:MF_00942} [K10773; EC 3.2.2.-, 4.2.99.18]
* pcn (MWSIV6_1701): DNA polymerase sliding clamp {ECO:0000255|HAMAP-Rule:MF_00317} [K04802]
* fen (MWSIV6_0179): Flap endonuclease 1 [K04799; EC 3.1.-.-]
* dnl1 (MWSIV6_0125): DNA ligase [K10747; EC 6.5.1.1, 6.5.1.6, 6.5.1.7]
* exoA (MWSIV6_0624): Exodeoxyribonuclease [K01142; EC 3.1.11.2]
* MWSIV6_1396: putative protein MJ0133 [K01151; EC 3.1.21.2]
* MWSIV6_1800: putative protein MJ0831 [K07462; EC 3.1.-.-]
* recJ (MWSIV6_0578): Single-stranded-DNA-specific exonuclease RecJ [K07462; EC 3.1.-.-]
